A KEGG organism pathway
Organism: Candidatus Nitrotoga arctica (Prokaryotes > Bacteria > Betaproteobacteria > Nitrotoga)
The steps and any description are KEGG's general ones. This genome's genes are matched to them by orthology.

[Reactions]
* [Dihydrolipoyllysine-residue succinyltransferase] S-glutaryldihydrolipoyllysine => Glutaryl-CoA. Glutaryl-CoA + Enzyme N6-(dihydrolipoyl)lysine <=> CoA + [Dihydrolipoyllysine-residue succinyltransferase] S-glutaryldihydrolipoyllysine (R02571, EC 2.3.1.61). Catalysed by 2-oxoglutarate dehydrogenase E2 component (dihydrolipoamide succinyltransferase): sucB (NTG6680_2395).
* Enzyme N6-(dihydrolipoyl)lysine => Enzyme N6-(lipoyl)lysine. Enzyme N6-(dihydrolipoyl)lysine + NAD+ <=> Enzyme N6-(lipoyl)lysine + NADH + H+ (R07618, EC 1.8.1.4). Catalysed by dihydrolipoyl dehydrogenase: odhL (NTG6680_2394), NTG6680_2694.
* (S)-5-Amino-3-oxohexanoic acid => Acetoacetate + L-3-Aminobutyryl-CoA. (S)-5-Amino-3-oxohexanoic acid + Acetyl-CoA <=> L-3-Aminobutyryl-CoA + Acetoacetate (R10564, EC 2.3.1.247). Catalysed by 3-keto-5-aminohexanoate cleavage enzyme: NTG6680_2740.
* D-Lysine <=> 6-Amino-2-oxohexanoate. D-Lysine + 2-Oxo acid <=> 6-Amino-2-oxohexanoate + D-Amino acid (R02851, EC 2.6.1.21). Catalysed by D-alanine transaminase: NTG6680_2331.

This pathway is Lysine degradation - Candidatus Nitrotoga arctica.
KEGG pathway narc00310
Class: Metabolism > Amino acid metabolism
